# Streptococcus sanguinis BCC64R

Carbohydrate-active enzymes of this genome, by CAZy family (locus or protein name [GenBank protein]).
Taxonomy ID: 1305
Lineage: cellular organisms; Bacteria; Bacillati; Bacillota; Bacilli; Lactobacillales; Streptococcaceae; Streptococcus
Glycoside Hydrolases (GH) in 26 proteins; GlycosylTransferases (GT) in 38 proteins; Carbohydrate Esterases (CE) in 2 proteins; Carbohydrate-Binding Modules (CBM) in 12 proteins

GH1 (4): J1C97_09795 [XTA58996.1]; J1C97_05705 [XTA60481.1]; J1C97_08415 (LacG) [XTA58744.1]; J1C97_09855 [XTA59008.1]
GH3 (1): J1C97_05345 [XTA60369.1]
GH8 (1): J1C97_10975 [XTA59224.1]
GH13 (2): J1C97_08690 (TreC) [XTA58798.1]; J1C97_05145 [XTA60329.1]
GH23 (1): J1C97_05745 [XTA60445.1]
GH25 (2): J1C97_04290 [XTA60166.1]; J1C97_07615 [XTA58595.1]
GH32 (1): J1C97_02375 [XTA59805.1]
GH35 (2): J1C97_00390 [XTA59442.1]; J1C97_10345 [XTA59103.1]
GH36 (1): J1C97_09700 [XTA58978.1]
GH70 (1): J1C97_03135 [XTA59947.1]
GH73 (2): J1C97_11535 [XTA59317.1]; J1C97_05515 [XTA60401.1]
GH77 (1): J1C97_00610 (MalQ) [XTA59484.1]
GT1 (1): J1C97_06555 [XTA58397.1]
GT2 (10): J1C97_09670 [XTA58973.1]; J1C97_07570 [XTA58587.1]; J1C97_04270 [XTA60162.1]; J1C97_07530 [XTA58579.1]; J1C97_00825 [XTA59525.1]; J1C97_07565 [XTA58586.1]; J1C97_07575 [XTA58588.1]; J1C97_10325 [XTA59099.1]; J1C97_06565 [XTA58398.1]; J1C97_10980 [XTA59225.1]
GT2+GT4 (1): J1C97_07550 [XTA58583.1]
GT4 (8): J1C97_07865 [XTA58644.1]; J1C97_07870 [XTA58645.1]; J1C97_07540 [XTA58581.1]; J1C97_05135 [XTA60327.1]; J1C97_00810 [XTA59522.1]; J1C97_00815 [XTA59523.1]; J1C97_04185 (GtfA) [XTA60146.1]; J1C97_07535 [XTA58580.1]
GT5 (1): J1C97_03860 (GlgA) [XTA60086.1]
GT8 (2): J1C97_04190 (GtfB) [XTA60147.1]; J1C97_03565 (fragment) [XTA60031.1]
GT8+GT8+GT101 (1): J1C97_04150 [XTA60139.1]
GT28 (1): J1C97_03295 [XTA59978.1]
GT35 (2): J1C97_03865 [XTA60087.1]; J1C97_00615 (GlgP) [XTA59485.1]
GT51 (3): J1C97_09265 (Pbp1A) [XTA58894.1]; J1C97_11010 (Pbp1B) [XTA59231.1]; J1C97_00865 (Pbp2A) [XTA59533.1]
GT113 (2): J1C97_04155 [XTA60140.1]; J1C97_00845 [XTA59529.1]
GT119 (2): J1C97_04360 [XTA60180.1]; J1C97_07605 [XTA58593.1]
GT125 (1): J1C97_00830 [XTA59526.1]
GTnc (1): J1C97_07555 [XTA58584.1]
CE4 (1): J1C97_04880 [XTA60278.1]
CE9 (1): J1C97_09400 (NagA) [XTA58920.1]
CBM34+GH13 (1): J1C97_07230 [XTA58520.1]
CBM41+CBM41+CBM48+GH13 (1): J1C97_02365 [XTA59803.1]
CBM41+CBM48+GH13 (1): J1C97_07395 (PulA) [XTA58552.1]
CBM48+GH13 (1): J1C97_03845 (GlgB) [XTA60083.1]
CBM50 (2): J1C97_00590 [XTA59480.1]; J1C97_10245 [XTA59083.1]
CBM50+GHnc (1): J1C97_11820 (fragment) [XTA59370.1]
CBM66+GH32+CBM66 (1): J1C97_01860 [XTA59713.1]
CBM68+CBM48+GH13 (1): J1C97_00600 (PulA) [XTA59482.1]